3,8-divinyl-chlorophyllide a biosynthesis I (aerobic, light-dependent)

Organism: Zea mays CML52
Source: MaizeGDB_E2P2_CML52 E2P2 pathway table (computationally predicted pathway/genome database)

Steps:
1. uroporphyrinogen-III + 4 H+ => coproporphyrinogen III + 4 CO2 (EC 4.1.1.37; UROGENDECARBOX-RXN)
   enzyme: uroporphyrinogen decarboxylase, encoded by Zm00019ab016350, Zm00019ab150190, Zm00019ab176140, Zm00019ab345960, Zm00019ab345980, Zm00019ab345990, Zm00019ab346000, Zm00019ab346020, Zm00019ab346030, Zm00019ab412010, Zm00019ab446350, Zm00019ab446360
2. coproporphyrinogen III + dioxygen + 2 H+ => protoporphyrinogen IX + 2 CO2 + 2 H2O (EC 1.3.3.3; RXN0-1461)
   enzyme: coproporphyrinogen oxidase, encoded by Zm00019ab068970, Zm00019ab416830
3. protoporphyrinogen IX + 3 dioxygen => protoporphyrin IX + 3 hydrogen peroxide (EC 1.3.3.4; PROTOPORGENOXI-RXN)
   enzyme: protoporphyrinogen oxidase, encoded by Zm00019ab076480, Zm00019ab124850, Zm00019ab320260
4. ATP + protoporphyrin IX + Mg2+ + H2O => 3 H+ + Mg-protoporphyrin + phosphate + ADP (EC 6.6.1.1; RXN1F-20)
   enzyme: magnesium chelatase, encoded by Zm00019ab202270, Zm00019ab394360, Zm00019ab419860
5. S-adenosyl-L-methionine + Mg-protoporphyrin => S-adenosyl-L-homocysteine + magnesium-protoporphyrin IX 13-monomethyl ester (EC 2.1.1.11; RXN-MG-PROTOPORPHYRIN-METHYLESTER-SYN)
   enzyme: magnesium protoporphyrin IX methyltransferase, encoded by Zm00019ab259470
6. magnesium-protoporphyrin IX 13-monomethyl ester + dioxygen + NADPH + H+ => 131-hydroxy-magnesium-protoporphyrin IX 13-monomethyl ester + NADP+ + H2O (EC 1.14.13.81; RXN-5282)
   no enzyme is linked to this step in the database
7. 131-hydroxy-magnesium-protoporphyrin IX 13-monomethyl ester + NADPH + H+ + dioxygen => 131-oxo-magnesium-protoporphyrin IX 13-monomethyl ester + NADP+ + 2 H2O (EC 1.14.13.81; RXN-5283)
   no enzyme is linked to this step in the database
8. 131-oxo-magnesium-protoporphyrin IX 13-monomethyl ester + dioxygen + NADPH => 3,8-divinyl protochlorophyllide a + NADP+ + 2 H2O (EC 1.14.13.81; RXN-5284)
   no enzyme is linked to this step in the database
9. 3,8-divinyl protochlorophyllide a + NADPH + H+ + hν => NADP+ + 3,8-divinyl chlorophyllide a (EC 1.3.1.33; RXN-5285)
   enzyme: protochlorophyllide reductase, encoded by Zm00019ab044010, Zm00019ab064240, Zm00019ab210920, Zm00019ab219780, Zm00019ab424800, Zm00019ab424810

Genes (27): Zm00019ab016350, Zm00019ab150190, Zm00019ab176140, Zm00019ab345960, Zm00019ab345980, Zm00019ab345990, Zm00019ab346000, Zm00019ab346020, Zm00019ab346030, Zm00019ab412010, Zm00019ab446350, Zm00019ab446360, Zm00019ab068970, Zm00019ab416830, Zm00019ab076480, Zm00019ab124850, Zm00019ab320260, Zm00019ab202270, Zm00019ab394360, Zm00019ab419860, Zm00019ab259470, Zm00019ab044010, Zm00019ab064240, Zm00019ab210920, Zm00019ab219780, Zm00019ab424800, Zm00019ab424810

Identifier: CHLOROPHYLL-SYN
Synonyms: light-dependent aerobic 3,8-divinyl-chlorophyllide a biosynthesis I; light-dependent aerobic chlorophyllide a biosynthesis I
Pathway class: Chlorophyllide a Biosynthesis
Linked pathways: chlorophyllide a -> chlorophyll a biosynthesis I; uroporphyrinogen-III -> tetrapyrrole biosynthesis I (from glutamate)
Evidence in the reference record: computational, experimental
References: PMID 1392602, 7889936, 20127142, 8616232

Summary (from the reference record of this pathway):
General Information: Chlorophyll is a green photosynthetic pigment found in photosynthetic plants, algae, and bacteria. Its name is derived from ancient Greek: chloros = green and phyllon = leaf. Chlorophyll absorbs mostly in the blue and, to a lesser extent, red portions of the electromagnetic spectrum, hence its intense green color. There are several variants of chlorophyll (for example, see chlorophyll cycle for the biosynthesis of chlorophyll b and bacteriochlorophyll a biosynthesis for the biosynthesis of bacteriochlorophyll a). T This pathway describes the formation of chlorophyllide a, an important intermediate in the biosynthesis of all chlorophylls. About This Pathway The biosynthetic pathway of chlorophylls begins with the condensation of eight molecules of 5-aminolevulinate (ALA, originating from L-glutamate) to uroporphyrinogen-III, the first cyclic tetrapyrrole (see tetrapyrrole biosynthesis I (from glutamate)). This compound is then sequentially converted to protoporphyrin IX, which is the branch-point intermediate to hemes and chlorophylls. The incorporation of Mg2+ into protoporphyrin IX occurs at the next step, resulting in the formation of Mg-protoporphyrin (MgP). A methyl transferase subsequently converts MgP into magnesium-protoporphyrin IX 13-monomethyl ester (MgPMME), which is the substrate for a cyclase reaction, involving molecular oxygen. The cyclase forms 3,8-divinyl protochlorophyllide a, an intermediate that contains a fifth ring (ring E), characteristic of all chlorophylls. Finally, a combined action by 3,8-divinyl protochlorophyllide a 8-vinyl-reductase (NADPH) and protochlorophyllide oxidoreductase results in the light-dependent formation of chlorophyllide a. This biosynthetic pathway, which occurs in all aerobic photosynthetic organisms, has been described through genetic analysis of bacterial mutants and in vitro reconstitution of individual reactions [PMID 9442890, 12242396, 14617630].
